# Glycerophospholipid metabolism - Flavobacterium dauae
KEGG pathway fda00564
Organism: Flavobacterium dauae (Prokaryotes > Bacteria > Bacteroidota > Flavobacterium)
The steps and any description are KEGG's general ones. This genome's genes are matched to them by orthology.
Class: Metabolism > Lipid metabolism

Phosphatidylethanolamine (PE) biosynthesis, PA => PS => PE (module M00093, complete in this genome)
Step 1: Phosphatidate => CDP-diacylglycerol. CTP + Phosphatidate <=> Diphosphate + CDP-diacylglycerol (R01799, EC 2.7.7.41). Catalysed by phosphatidate cytidylyltransferase: NU10_05645.
Step 2: CDP-diacylglycerol => Phosphatidylserine. CDP-diacylglycerol + L-Serine <=> CMP + Phosphatidylserine (R01800, EC 2.7.8.8). Catalysed by CDP-diacylglycerol---serine O-phosphatidyltransferase: NU10_04015.
Step 3: Phosphatidylserine => Phosphatidylethanolamine. Phosphatidylserine <=> Phosphatidylethanolamine + CO2 (R02055, EC 4.1.1.65). Catalysed by phosphatidylserine decarboxylase: NU10_05650.

Further reactions
  1,2-Diacyl-sn-glycerol => Phosphatidate. ATP + 1,2-Diacyl-sn-glycerol <=> ADP + Phosphatidate (R02240, EC 2.7.1.107). Catalysed by diacylglycerol kinase (ATP): NU10_06595.
  sn-Glycero-3-phosphocholine => sn-Glycerol 3-phosphate + Choline. sn-Glycero-3-phosphocholine + H2O <=> Choline + sn-Glycerol 3-phosphate (R01030, EC 3.1.4.46). Catalysed by glycerophosphoryl diester phosphodiesterase: NU10_06735.
  sn-Glycerol 3-phosphate <=> Glycerone phosphate. sn-Glycerol 3-phosphate + NAD+ <=> Glycerone phosphate + NADH + H+ (R00842, EC 1.1.1.94). Catalysed by glycerol-3-phosphate dehydrogenase (NAD(P)+): NU10_00915.
  1-Acyl-sn-glycerol 3-phosphate => Phosphatidate. Phosphatidate + CoA <=> 1-Acyl-sn-glycerol 3-phosphate + Acyl-CoA (R02241, EC 2.3.1.51). Catalysed by 1-acyl-sn-glycerol-3-phosphate acyltransferase: NU10_10795, NU10_13285.
  sn-Glycerol 3-phosphate <=> Glycerone phosphate. sn-Glycerol 3-phosphate + NADP+ <=> Glycerone phosphate + NADPH + H+ (R00844, EC 1.1.1.94). Catalysed by glycerol-3-phosphate dehydrogenase (NAD(P)+): NU10_00915.
  sn-Glycerol 3-phosphate => CDP-glycerol. CTP + sn-Glycerol 3-phosphate <=> Diphosphate + CDP-glycerol (R00856, EC 2.7.7.39). Catalysed by glycerol-3-phosphate cytidylyltransferase: NU10_04725, NU10_07255.
  sn-Glycero-3-phosphoethanolamine => Ethanolamine + sn-Glycerol 3-phosphate. sn-Glycero-3-phosphoethanolamine + H2O <=> Ethanolamine + sn-Glycerol 3-phosphate (R01470, EC 3.1.4.46). Catalysed by glycerophosphoryl diester phosphodiesterase: NU10_06735.
  Phosphatidylglycerol => Cardiolipin. 2 Phosphatidylglycerol <=> Cardiolipin + Glycerol (R07390, EC 2.7.8.-). Catalysed by cardiolipin synthase A/B: cls (NU10_12705).

Modules complete in this genome
  Phosphatidylethanolamine (PE) biosynthesis, PA => PS => PE (M00093)
